Organism: Secale cereale
Source: MapMan bin assignment (PLAZA 5.0)

Genes assigned to this bin (2):
- GWHGASIY013226
- GWHGASIY024991

MapMan bin: Amino acid metabolism > biosynthesis > aspartate family > aspartate-derived amino acids > methionine > salvage pathway > trifunctional methylthioribulose-1-phosphate dehydratase/enolase/phosphatase (DEP)
Identifier: 4.1.2.2.6.4.4
Parent bin: Amino acid metabolism > biosynthesis > aspartate family > aspartate-derived amino acids > methionine > salvage pathway
